One subsystem of EMBL GEMs Corynebacterium doosanense CAU 212 DSM 45436, a genome-scale metabolic model of Corynebacterium doosanense CAU 212 DSM 45436: 6 reactions and 6 genes.
The model file names no subsystems; reactions are grouped by the subsystem or pathway that their identifiers have in BiGG, VMH, KEGG or MetaCyc, so a group may be only a fragment of its pathway.

- Formaldehyde + H2O + Nicotinamide adenine dinucleotide → Formate + 2 H+ + Nicotinamide adenine dinucleotide - reduced in the cytosol. Aldehyde dehydrogenase  formaldehyde  NAD (EC 1.2.1.46), encoded by WP_018021426.1 or WP_018022899.1 or WP_026159512.1.
- Mycothiol (reduced) + Bimane → 2 H+ + Bimane conjugated mycothiol (mtb) in the cytosol. BMNMSHS, no gene assigned.
- ATP + L-Cysteine + 1D-myo-inositol 2-deoxy-D-glucopyranoside → AMP + 2 H+ + Diphosphate + Cys-1D-myo-inositol 2-deoxy-D-glucopyranoside in the cytosol. Cys-1D-myo-inositol 2-deoxy-D-glucopyranoside synthase, encoded by WP_018021662.1.
- Formyl-CoA + H2O → Coenzyme A + Formate + H+ in the cytosol. Formyl coa hydrolase (EC 3.1.2.10), encoded by WP_018021783.1.
- Nicotinamide adenine dinucleotide phosphate + 2 Mycothiol (reduced) ⇌ H+ + Nicotinamide adenine dinucleotide phosphate - reduced + Mycothiol (oxidized - dimer) in the cytosol. MYCTR, encoded by WP_018020996.1.
- Oxidized glutathione + 2 Mycothiol (reduced) ⇌ 2 Reduced glutathione + Mycothiol (oxidized - dimer) in the cytosol. MYCTR2, encoded by WP_018020996.1.

Subsystem: Redox Metabolism